Glycerol degradation via glycerol kinase pathway in Marinobacter lutaoensis

Class: Polyol metabolism. Proteins placed by automatic annotation (unreviewed entries).

Sub-pathway: sn-glycerol 3-phosphate from glycerol
Step 1 of 1: glycerol kinase (EC 2.7.1.30). Genes: glpK (BTO32_14110, A0A1V2DQ94)
  glycerol + ATP = sn-glycerol 3-phosphate + ADP + H(+) [RHEA:21644]
